putrescine biosynthesis III

Organism: Capsicum annuum
Source: CannuumCyc enzyme list, placed on PMN pathways by enzyme name (computationally predicted pathway/genome database)

Identifier: PWY-46
Synonyms: ODC pathway
Pathway class: Putrescine Biosynthesis
Part of: superpathway of polyamine biosynthesis II
Linked pathways: putrescine -> spermidine biosynthesis I
Evidence in the reference record: experimental

Summary (from the reference record of this pathway):
General Backround The polyamines (the most common of which are putrescine, spermidine, and spermine) are a group of positively charged organic polycations that are involved in many biological processes, including binding to nucleic acids, stabilizing membranes, and stimulating several enzymes [PMID 3157043, 4873311, 1409623, 2185470]. While it is clear that polyamines are essential for normal cell growth, we still do not fully understand their specific molecular functions in vivo [PMID 3157043]. putrescine and spermidine are found in all life forms, and spermine is found mostly in eukaryotes. putrescine can be formed either directly from L-ornithine by ornithine decarboxylase (ODC) (see putrescine biosynthesis III) or indirectly from L-arginine by arginine decarboxylase (ADC) (see putrescine biosynthesis I and putrescine biosynthesis II). While the ODC pathway was considered the only mammalian pathway for polyamine biosynthesis, recently the presence of the ADC pathway in mammals has been demonstrated [PMID 11804860, 14738999]. In higher plants the presence of both pathways has been known for some time [PMID 11537482]. In bacteria, both pathways are common, and are often found side by side in the same organism [PMID 3157043]. About This Pathway In the ODC pathway putrescine is generated in a single reaction from L-ornithine by the enzyme ornithine decarboxylase. L-ornithine can be decarboxylated into putrescine for two purposes - either anabolically, for the generation of putrescine as a polyamine on its own, or as a precursor of spermidine, or catabolically, as a carbon and nitrogen source. Catabolic L-ornithine degradation is illustrated in the pathway superpathway of ornithine degradation. Enteric bacteria possess two forms of ornithine decarboxylase, a biosynthetic (or constitutive) form (for example, ornithine decarboxylase, biosynthetic), apparently present in all strains of Escherichia coli, and a biodegradative (or inducible) form (for example, ornithine decarboxylase, degradative), which is present in only some strains of Escherichia coli [PMID 3157043, 1939141]. Other organisms, such as Pseudomonas aeruginosa appear to have only a single ornithine decarboxylase, which is regulated in a complex manner to ensure proper expression for both polyamine biosynthesis and catabolism. Biosynthetic ornithine decarboxylase is inhibited by both putrescine and spermidine, and is activated by GTP and other nucleotides [PMID 4370496]. A synthetic compound, difluoromethylornithine, is a very potent mechanism-based (suicide) irreversible inhibitor of most ornithine decarboxylases, which has attracted much attention [PMID 6421528]. Interestingly, the Escherichia coli K-12 enzyme is completely immune to this inhibitor [PMID 6800359]. The formation of putrescine by the catalytic action of ornithine decarboxylase in Saccharomyces cerevisiae has been determined utilizing null mutants of the encoding gene (Δspe1) which are unable to grow but can be rescued by addition of polyamines to the growth medium [PMID 7929015, 7492339]. The regulation of the ornithine decarboxylase activity in yeast has been proposed to occur via an antizyme-like mechanism which controls the degradation of the enzyme [PMID 11535806].

Reactions in order:
1. H2O + L-arginine => urea + L-ornithine (EC 3.5.3.1; ARGINASE-RXN)
   enzyme: arginase, encoded by CA01g10920
2. L-ornithine + H+ => putrescine + CO2 (EC 4.1.1.17; ORNDECARBOX-RXN)
   enzyme: ornithine decarboxylase, encoded by CA03g23240, CA03g23270, CA04g22360

Genes (4): CA01g10920, CA03g23240, CA03g23270, CA04g22360
